Pathway: Tyrosine metabolism - Lentzea guizhouensis
KEGG pathway led00350
Organism: Lentzea guizhouensis (Prokaryotes > Bacteria > Actinomycetota > Lentzea)
Projected from a reference pathway through KEGG orthologs, so not all of it need apply to this organism.
Class: Metabolism > Amino acid metabolism

Tyrosine degradation, tyrosine => homogentisate (module M00044, partly present):
1) L-Tyrosine <=> 3-(4-Hydroxyphenyl)pyruvate. L-Tyrosine + 2-Oxoglutarate <=> 3-(4-Hydroxyphenyl)pyruvate + L-Glutamate (R00734, EC 2.6.1.1, 2.6.1.9). Catalysed by aspartate aminotransferase: BBK82_32770; histidinol-phosphate aminotransferase: BBK82_13530, BBK82_23235, BBK82_08880.
2) 3-(4-Hydroxyphenyl)pyruvate => Homogentisate. 3-(4-Hydroxyphenyl)pyruvate + Oxygen <=> Homogentisate + CO2 (R02521, EC 1.13.11.27). Catalysed by 4-hydroxyphenylpyruvate dioxygenase: BBK82_10045.
3) Homogentisate => 4-Maleylacetoacetate. Homogentisate + Oxygen <=> 4-Maleylacetoacetate (R02519, EC 1.13.11.5). Catalysed by homogentisate 1,2-dioxygenase: BBK82_13965.
4) 4-Maleylacetoacetate => 4-Fumarylacetoacetate. Reaction R03181. No gene is listed for this step.
5) 4-Fumarylacetoacetate => Acetoacetate + Fumarate. Acetoacetate + Fumarate <=> 4-Fumarylacetoacetate + H2O (R01364, EC 3.7.1.2). Catalysed by fumarylacetoacetase: BBK82_13975.

Further reactions:
  5-Carboxymethyl-2-hydroxymuconate <=> 5-Carboxy-2-oxohept-3-enedioate (R04379, EC 5.3.3.10). Catalysed by 5-carboxymethyl-2-hydroxymuconate isomerase: BBK82_32715.
  3,4-Dihydroxy-L-phenylalanine => Dopamine. 3,4-Dihydroxy-L-phenylalanine <=> Dopamine + CO2 (R02080, EC 4.1.1.28). Catalysed by aromatic-L-amino-acid/L-tryptophan decarboxylase: BBK82_29510.
  L-Tyrosine => Tyramine. L-Tyrosine <=> Tyramine + CO2 (R00736, EC 4.1.1.28). Catalysed by aromatic-L-amino-acid/L-tryptophan decarboxylase: BBK82_29510.
  Tyramine => 4-Hydroxyphenylacetaldehyde. Tyramine + H2O + Oxygen <=> 4-Hydroxyphenylacetaldehyde + Ammonia + Hydrogen peroxide (R02382, EC 1.4.3.4). Catalysed by monoamine oxidase: BBK82_41435.
  4-Hydroxyphenylacetate => 3,4-Dihydroxyphenylacetate. 4-Hydroxyphenylacetate + Oxygen + NADH + H+ <=> 3,4-Dihydroxyphenylacetate + NAD+ + H2O (R02698, EC 1.14.14.9). Catalysed by 4-hydroxyphenylacetate 3-monooxygenase: BBK82_43835.
  L-Tyrosine <=> 3-(4-Hydroxyphenyl)pyruvate. L-Tyrosine + H2O + NAD+ <=> 3-(4-Hydroxyphenyl)pyruvate + Ammonia + NADH + H+ (R09830, EC 1.4.1.20). Catalysed by phenylalanine dehydrogenase: BBK82_09900.
  L-Tyrosine => 3,4-Dihydroxy-L-phenylalanine. L-Tyrosine + Hydrogen peroxide <=> 3,4-Dihydroxy-L-phenylalanine + H2O (R12611, EC 1.11.2.6). Catalysed by L-tyrosine peroxygenase: BBK82_27955.
  Succinate semialdehyde => Succinate. Succinate semialdehyde + NAD+ + H2O <=> Succinate + NADH + H+ (R00713, EC 1.2.1.16). Catalysed by succinate-semialdehyde dehydrogenase / glutarate-semialdehyde dehydrogenase: BBK82_32480.
  Succinate semialdehyde => Succinate. Succinate semialdehyde + NADP+ + H2O <=> Succinate + NADPH + H+ (R00714, EC 1.2.1.16, 1.2.1.79). Catalysed by succinate-semialdehyde dehydrogenase / glutarate-semialdehyde dehydrogenase: BBK82_32480.
  Dopamine => 3,4-Dihydroxyphenylacetaldehyde. Dopamine + H2O + Oxygen <=> 3,4-Dihydroxyphenylacetaldehyde + Ammonia + Hydrogen peroxide (R04300, EC 1.4.3.4). Catalysed by monoamine oxidase: BBK82_41435.
  3-Methoxytyramine => 3-Methoxy-4-hydroxyphenylacetaldehyde. 3-Methoxytyramine + H2O + Oxygen <=> 3-Methoxy-4-hydroxyphenylacetaldehyde + Hydrogen peroxide + Ammonia (R04890, EC 1.4.3.4). Catalysed by monoamine oxidase: BBK82_41435.
  L-Noradrenaline => 3,4-Dihydroxymandelaldehyde. L-Noradrenaline + H2O + Oxygen <=> 3,4-Dihydroxymandelaldehyde + Ammonia + Hydrogen peroxide (R02532, EC 1.4.3.4). Catalysed by monoamine oxidase: BBK82_41435.
  L-Normetanephrine => 3-Methoxy-4-hydroxyphenylglycolaldehyde. L-Normetanephrine + H2O + Oxygen <=> 3-Methoxy-4-hydroxyphenylglycolaldehyde + Ammonia + Hydrogen peroxide (R04893, EC 1.4.3.4). Catalysed by monoamine oxidase: BBK82_41435.
  L-Adrenaline => 3,4-Dihydroxymandelaldehyde. L-Adrenaline + H2O + Oxygen <=> 3,4-Dihydroxymandelaldehyde + Methylamine + Hydrogen peroxide (R02919, EC 1.4.3.4). Catalysed by monoamine oxidase: BBK82_41435.
  L-Metanephrine => 3-Methoxy-4-hydroxyphenylglycolaldehyde. L-Metanephrine + H2O + Oxygen <=> 3-Methoxy-4-hydroxyphenylglycolaldehyde + Hydrogen peroxide + Methylamine (R04894, EC 1.4.3.4). Catalysed by monoamine oxidase: BBK82_41435.
  3-Hydroxyphenylacetate => 3,4-Dihydroxyphenylacetate. 3-Hydroxyphenylacetate + Oxygen + NADH + H+ <=> 3,4-Dihydroxyphenylacetate + NAD+ + H2O (R03299, EC 1.14.14.9). Catalysed by 4-hydroxyphenylacetate 3-monooxygenase: BBK82_43835.
  3,4-Dihydroxyphenylethyleneglycol <=> 3,4-Dihydroxymandelaldehyde. 3,4-Dihydroxyphenylethyleneglycol + NAD+ <=> 3,4-Dihydroxymandelaldehyde + NADH + H+ (R04880, EC 1.1.1.1). Catalysed by S-(hydroxymethyl)glutathione dehydrogenase / alcohol dehydrogenase: BBK82_38715.
